L-arabinan degradation in Polytolypa hystricis UAMH7299

Class: Glycan metabolism. Proteins placed by automatic annotation (unreviewed entries).

Other members. Genes: AJ80_02062 (A0A2B7YI94), AJ80_00851 (A0A2B7Z2C9)
